RNA polymerase - Vibrio navarrensis
KEGG pathway vnv03020
Organism: Vibrio navarrensis (Prokaryotes > Bacteria > other Gammaproteobacteria > Vibrio)
Genes are placed on KEGG's reference pathway by orthology. The organism may not use every step.
Only part of this genome's gene assignments is listed here.
Class: Genetic Information Processing > Transcription

Genes
  rpoA (IF132_17060): DNA-directed RNA polymerase subunit alpha [K03040; EC 2.7.7.6]
  rpoB (IF132_16200): DNA-directed RNA polymerase subunit beta [K03043; EC 2.7.7.6]
  rpoC (IF132_16205): DNA-directed RNA polymerase subunit beta' [K03046; EC 2.7.7.6]
  rpoZ (IF132_14430): DNA-directed RNA polymerase subunit omega [K03060; EC 2.7.7.6]
